Organism: Luteimonas viscosa. Proteins placed by automatic annotation (unreviewed entries).

Other members. Genes: FZO89_12265 (A0A5D4XU01)

Pathway: xylan degradation (glycan degradation) in Luteimonas viscosa.
